A KEGG organism pathway
Organism: Kitasatospora cathayae (Prokaryotes > Bacteria > Actinomycetota > Kitasatospora)
Genes are placed on KEGG's reference pathway by orthology. The organism may not use every step.
Only part of this genome's gene assignments is listed here.

[Reactions]
Mycinamicin VIII => Mycinamicin VII. Mycinamicin VIII + NADPH + Oxygen + H+ <=> Mycinamicin VII + NADP+ + H2O (R10875, EC 1.14.13.-). Catalysed by ferredoxin: O1G21_10140.
3-O-alpha-Mycarosylerythronolide B => Erythromycin D. dTDP-D-desosamine + 3-O-alpha-Mycarosylerythronolide B <=> Erythromycin D + dTDP (R05531, EC 2.4.1.278). Catalysed by 3-alpha-mycarosylerythronolide B desosaminyl transferase: O1G21_27110.

This pathway is Biosynthesis of 12-, 14- and 16-membered macrolides - Kitasatospora cathayae.
KEGG pathway kch00522
Class: Metabolism > Metabolism of terpenoids and polyketides
